Organism: Cucumis sativus
Source: MapMan bin assignment (MapMan store resource 536)

Genes assigned to this bin (1):
- csav3_3g043200

MapMan bin: Protein biosynthesis > translation initiation > mRNA loading > RNA-cap-binding factor (4EHP)
Identifier: 17.3.2.6
Parent bin: Protein biosynthesis > translation initiation > mRNA loading
